Protein modification > glycosylation > N-linked glycosylation > dolichol-phosphate-linked oligosaccharide precursor assembly > alpha-1,2-mannosyltransferase (ALG9)
Carica papaya, MapMan bin assignment (PLAZA 5.0)

Identifier: 18.1.1.4.8
Parent bin: Protein modification > glycosylation > N-linked glycosylation > dolichol-phosphate-linked oligosaccharide precursor assembly

Genes assigned to this bin (1):
- Cpa.g.sc97.103
